# Citrate cycle (TCA cycle) - Helicobacter pylori 26695
KEGG pathway hpy00020
Organism: Helicobacter pylori 26695 (Prokaryotes > Bacteria > Campylobacterota > Helicobacter)
Projected from a reference pathway through KEGG orthologs, so not all of it need apply to this organism.
Class: Metabolism > Carbohydrate metabolism

The citrate cycle (TCA cycle, Krebs cycle) is an important aerobic pathway for the final steps of the oxidation of carbohydrates and fatty acids. The cycle starts with acetyl-CoA, the activated form of acetate, derived from glycolysis and pyruvate oxidation for carbohydrates and from beta oxidation of fatty acids. The two-carbon acetyl group in acetyl-CoA is transferred to the four-carbon compound of oxaloacetate to form the six-carbon compound of citrate. In a series of reactions two carbons in citrate are oxidized to CO2 and the reaction pathway supplies NADH for use in the oxidative phosphorylation and other metabolic processes. The pathway also supplies important precursor metabolites including 2-oxoglutarate. At the end of the cycle the remaining four-carbon part is transformed back to oxaloacetate. According to the genome sequence data, many organisms seem to lack genes for the full cycle, but contain genes for specific segments.

[Citrate cycle, first carbon oxidation, oxaloacetate => 2-oxoglutarate (module M00010, complete in this genome)]
(1) Oxaloacetate + Acetyl-CoA <=> Citrate. Citrate + CoA <=> Acetyl-CoA + H2O + Oxaloacetate (R00351, EC 2.3.3.1). Catalysed by citrate synthase: HP_0026.
(2) Citrate <=> Isocitrate. Citrate <=> cis-Aconitate + H2O (R01325, EC 4.2.1.3). Catalysed by aconitate hydratase 2 / 2-methylisocitrate dehydratase: HP_0779. Then: Isocitrate <=> cis-Aconitate + H2O (R01900, EC 4.2.1.3). Catalysed by aconitate hydratase 2 / 2-methylisocitrate dehydratase: HP_0779. Alternatively: Citrate <=> Isocitrate (R01324, EC 4.2.1.3). Catalysed by aconitate hydratase 2 / 2-methylisocitrate dehydratase: HP_0779.
(3) Isocitrate => 2-Oxoglutarate. Isocitrate + NADP+ <=> Oxalosuccinate + NADPH + H+ (R01899, EC 1.1.1.42). Catalysed by isocitrate dehydrogenase: HP_0027. Then: Oxalosuccinate <=> 2-Oxoglutarate + CO2 (R00268, EC 1.1.1.42). Catalysed by isocitrate dehydrogenase: HP_0027. Alternatively: Isocitrate + NADP+ <=> 2-Oxoglutarate + CO2 + NADPH + H+ (R00267, EC 1.1.1.42). Catalysed by isocitrate dehydrogenase: HP_0027.

[Citrate cycle (TCA cycle, Krebs cycle) (module M00009, partly present)]
(1) Acetyl-CoA + Oxaloacetate <=> Citrate. Reaction R00351 (HP_0026), as in step 1 of module M00010.
(2) Citrate <=> Isocitrate. Reaction R01325 (HP_0779), as in step 2 of module M00010. Then: Reaction R01900 (HP_0779), as in step 2 of module M00010. Alternatively: Reaction R01324 (HP_0779), as in step 2 of module M00010.
(3) Isocitrate => 2-Oxoglutarate. Reaction R01899 (HP_0027), as in step 3 of module M00010. Then: Reaction R00268 (HP_0027), as in step 3 of module M00010. Alternatively: Reaction R00267 (HP_0027), as in step 3 of module M00010.
(4) 2-Oxoglutarate + Enzyme N6-(lipoyl)lysine => [Dihydrolipoyllysine-residue succinyltransferase] S-succinyldihydrolipoyllysine. Reaction R00621 then R03316 or R01700. No gene is listed for this step.
(5) [Dihydrolipoyllysine-residue succinyltransferase] S-succinyldihydrolipoyllysine <=> Succinyl-CoA + Enzyme N6-(dihydrolipoyl)lysine. Reaction R02570. No gene is listed for this step.
(6) Enzyme N6-(dihydrolipoyl)lysine <=> Enzyme N6-(lipoyl)lysine. Reaction R07618. No gene is listed for this step.
Alternative to steps 4-5: 2-Oxoglutarate <=> Succinyl-CoA. 2 Reduced ferredoxin + Succinyl-CoA + CO2 + 2 H+ <=> 2 Oxidized ferredoxin + 2-Oxoglutarate + CoA (R01197, EC 1.2.7.11, 1.2.7.3). Catalysed by 2-oxoglutarate/2-oxoacid ferredoxin oxidoreductase subunit alpha: HP_0589; 2-oxoglutarate/2-oxoacid ferredoxin oxidoreductase subunit beta: HP_0590; 2-oxoglutarate ferredoxin oxidoreductase subunit delta: HP_0588; 2-oxoglutarate ferredoxin oxidoreductase subunit gamma: HP_0591.
(7) Succinyl-CoA <=> Succinate. Reaction R00405 or R00432 or R00727 or R10343. No gene is listed for this step.
(8) Succinate <=> Fumarate. Quinone + Succinate <=> Hydroquinone + Fumarate (R02164, EC 1.3.5.1). Catalysed by succinate dehydrogenase flavoprotein subunit: HP_0192; succinate dehydrogenase iron-sulfur subunit: HP_0191; succinate dehydrogenase subunit C: HP_0193.
(9) Fumarate <=> (S)-Malate. (S)-Malate <=> Fumarate + H2O (R01082, EC 4.2.1.2). Catalysed by fumarate hydratase, class II: HP_1325.
(10) (S)-Malate => Oxaloacetate. (S)-Malate + Quinone <=> Oxaloacetate + Hydroquinone (R00361, EC 1.1.5.4). Catalysed by malate dehydrogenase (quinone): HP_0086.

[Further reactions]
Pyruvate <=> Acetyl-CoA. 2 Reduced ferredoxin + Acetyl-CoA + CO2 + 2 H+ <=> 2 Oxidized ferredoxin + Pyruvate + CoA (R01196, EC 1.2.7.1, 1.2.7.11). Catalysed by pyruvate ferredoxin oxidoreductase alpha subunit: HP_1110; pyruvate ferredoxin oxidoreductase beta subunit: HP_1111; pyruvate ferredoxin oxidoreductase delta subunit: HP_1109; pyruvate ferredoxin oxidoreductase gamma subunit: HP_1108; 2-oxoglutarate/2-oxoacid ferredoxin oxidoreductase subunit alpha: HP_0589; 2-oxoglutarate/2-oxoacid ferredoxin oxidoreductase subunit beta: HP_0590.

[Compounds on the reference map, across all species]
Pyruvate; Acetyl-CoA; 2-Oxoglutarate; Oxaloacetate; Succinate; Thiamin diphosphate; Phosphoenolpyruvate; Succinyl-CoA; Fumarate; (S)-Malate; Citrate; Isocitrate; cis-Aconitate; 2-(alpha-Hydroxyethyl)thiamine diphosphate; Oxalosuccinate; 3-Carboxy-1-hydroxypropyl-ThPP; Enzyme N6-(lipoyl)lysine; Enzyme N6-(dihydrolipoyl)lysine; [Dihydrolipoyllysine-residue succinyltransferase] S-succinyldihydrolipoyllysine; [Dihydrolipoyllysine-residue acetyltransferase] S-acetyldihydrolipoyllysine

[Modules complete in this genome]
Citrate cycle, first carbon oxidation, oxaloacetate => 2-oxoglutarate (M00010)
Pyruvate oxidation, pyruvate => acetyl-CoA (M00307)

[Related pathways]
Glycolysis / Gluconeogenesis; Fatty acid biosynthesis; Fatty acid degradation; Oxidative phosphorylation; Arginine biosynthesis; Alanine, aspartate and glutamate metabolism; Valine, leucine and isoleucine degradation; D-Amino acid metabolism; Glyoxylate and dicarboxylate metabolism
